Organism: Cryptosporangium aurantiacum. Proteins placed by automatic annotation (unreviewed entries).

Sub-pathway: L-glutamate 5-semialdehyde from L-glutamate
Step 1 of 2: glutamate 5-kinase (EC 2.7.2.11). Genes: proB (SAMN05443668_104213, A0A1M7Q781)
  L-glutamate + ATP = L-glutamyl 5-phosphate + ADP [RHEA:14877]
Step 2 of 2: glutamate-5-semialdehyde dehydrogenase (EC 1.2.1.41). Genes: proA (SAMN05443668_104212, A0A1M7Q773)
  L-glutamate 5-semialdehyde + phosphate + NADP(+) = L-glutamyl 5-phosphate + NADPH + H(+) [RHEA:19541]

Sub-pathway: L-proline from L-glutamate 5-semialdehyde
Step 1 of 1: pyrroline-5-carboxylate reductase (EC 1.5.1.2). Genes: proC (SAMN05443668_112171, A0A1M7RH45)
  L-proline + NAD(+) = (S)-1-pyrroline-5-carboxylate + NADH + 2 H(+) [RHEA:14105]
  L-proline + NADP(+) = (S)-1-pyrroline-5-carboxylate + NADPH + 2 H(+) [RHEA:14109]

Pathway: L-proline biosynthesis (amino-acid biosynthesis) in Cryptosporangium aurantiacum.
